A KEGG organism pathway
Organism: Chryseobacterium nepalense (Prokaryotes > Bacteria > Bacteroidota > Chryseobacterium)
Genes are placed on KEGG's reference pathway by orthology. The organism may not use every step.

## Reaction sequence 1 (genes listed for only part of it)
1. Geranylgeranyl diphosphate => Prephytoene diphosphate. 2 Geranylgeranyl diphosphate <=> Diphosphate + Prephytoene diphosphate (R02065, EC 2.5.1.32). Catalysed by 15-cis-phytoene synthase: M0D58_01525.
2. Prephytoene diphosphate => 15-cis-Phytoene. Prephytoene diphosphate <=> Diphosphate + 15-cis-Phytoene (R04218, EC 2.5.1.32). Catalysed by 15-cis-phytoene synthase: M0D58_01525.
3. 15-cis-Phytoene => 15,9'-dicis-Phytofluene. Reaction R09653. No gene is listed for this step.
4. 15,9'-dicis-Phytofluene => 9,15,9'-tricis-zeta-Carotene. Reaction R09654. No gene is listed for this step.
5. 9,15,9'-tricis-zeta-Carotene => 9,9'-dicis-zeta-Carotene. Reaction R09655. No gene is listed for this step.
6. 9,9'-dicis-zeta-Carotene => 7,9,9'-tricis-Neurosporene. Reaction R09656. No gene is listed for this step.
7. 7,9,9'-tricis-Neurosporene => 7,9,7',9'-tetracis-Lycopene. Reaction R09658. No gene is listed for this step.
8. 7,9,7',9'-tetracis-Lycopene => Lycopene. Reaction R07512. No gene is listed for this step.
9. From the product of step 2: 15-cis-Phytoene => all-trans-Phytofluene. 15-cis-Phytoene + Acceptor <=> all-trans-Phytofluene + Reduced acceptor (R09692, EC 1.3.99.28, 1.3.99.29, 1.3.99.31). Catalysed by phytoene desaturase: crtI (M0D58_01520).
10. all-trans-Phytofluene => all-trans-zeta-Carotene. all-trans-Phytofluene + Acceptor <=> all-trans-zeta-Carotene + Reduced acceptor (R04787, EC 1.3.99.28, 1.3.99.29, 1.3.99.31). Catalysed by phytoene desaturase: crtI.
11. all-trans-zeta-Carotene => all-trans-Neurosporene. all-trans-zeta-Carotene + Reduced acceptor + Oxygen <=> all-trans-Neurosporene + 2 H2O + Acceptor (R04798, EC 1.3.99.26, 1.3.99.28, 1.3.99.31). Catalysed by phytoene desaturase: crtI.
12. all-trans-Neurosporene => Lycopene. all-trans-Neurosporene + Reduced acceptor + Oxygen <=> Lycopene + Acceptor + 2 H2O (R04800, EC 1.3.99.26, 1.3.99.31). Catalysed by phytoene desaturase: crtI.

## Reaction sequence 2 (genes listed for only part of it)
1. Lycopene => gamma-Carotene. Reaction R05341. No gene is listed for this step.
2. gamma-Carotene => beta-Carotene. Reaction R03824. No gene is listed for this step.
3. beta-Carotene => beta-Cryptoxanthin. beta-Carotene + 2 Reduced ferredoxin + H+ + Oxygen <=> beta-Cryptoxanthin + 2 Oxidized ferredoxin + H2O (R07558, EC 1.14.15.24). Catalysed by beta-carotene 3-hydroxylase: M0D58_01530.
4. beta-Cryptoxanthin => Zeaxanthin. beta-Cryptoxanthin + 2 Reduced ferredoxin + H+ + Oxygen <=> Zeaxanthin + 2 Oxidized ferredoxin + H2O (R07559, EC 1.14.15.24). Catalysed by beta-carotene 3-hydroxylase: M0D58_01530.

## Further reactions
alpha-Carotene => Zeinoxanthin. alpha-Carotene + 2 Reduced ferredoxin + H+ + Oxygen <=> Zeinoxanthin + 2 Oxidized ferredoxin + H2O (R07530, EC 1.14.15.24). Catalysed by beta-carotene 3-hydroxylase: M0D58_01530.
Canthaxanthin => Phoenicoxanthin. Canthaxanthin + 2 Reduced ferredoxin + H+ + Oxygen <=> Phoenicoxanthin + 2 Oxidized ferredoxin + H2O (R07568, EC 1.14.15.24). Catalysed by beta-carotene 3-hydroxylase: M0D58_01530.
Phoenicoxanthin => Astaxanthin. Phoenicoxanthin + 2 Reduced ferredoxin + H+ + Oxygen <=> Astaxanthin + 2 Oxidized ferredoxin + H2O (R07572, EC 1.14.15.24). Catalysed by beta-carotene 3-hydroxylase: M0D58_01530.
Prephytoene diphosphate => 15-cis-Phytoene. Prephytoene diphosphate <=> all-trans-Phytoene + Diphosphate (R07270, EC 2.5.1.32). Catalysed by 15-cis-phytoene synthase: M0D58_01525.
alpha-Cryptoxanthin => Lutein. alpha-Cryptoxanthin + 2 Reduced ferredoxin + H+ + Oxygen <=> Lutein + 2 Oxidized ferredoxin + H2O (R07851, EC 1.14.15.24). Catalysed by beta-carotene 3-hydroxylase: M0D58_01530.
Echinenone => 3'-Hydroxyechinenone. Echinenone + 2 Reduced ferredoxin + H+ + Oxygen <=> 3'-Hydroxyechinenone + 2 Oxidized ferredoxin + H2O (R07561, EC 1.14.15.24). Catalysed by beta-carotene 3-hydroxylase: M0D58_01530.
3'-Hydroxyechinenone => Adonixanthin. 3'-Hydroxyechinenone + 2 Reduced ferredoxin + H+ + Oxygen <=> Adonixanthin + 2 Oxidized ferredoxin + H2O (R07569, EC 1.14.15.24). Catalysed by beta-carotene 3-hydroxylase: M0D58_01530.
Echinenone => 3-Hydroxyechinenone. Echinenone + 2 Reduced ferredoxin + H+ + Oxygen <=> 3-Hydroxyechinenone + 2 Oxidized ferredoxin + H2O (R07562, EC 1.14.15.24). Catalysed by beta-carotene 3-hydroxylase: M0D58_01530.
3-Hydroxyechinenone => Adonixanthin. 3-Hydroxyechinenone + 2 Reduced ferredoxin + H+ + Oxygen <=> Adonixanthin + 2 Oxidized ferredoxin + H2O (R07570, EC 1.14.15.24). Catalysed by beta-carotene 3-hydroxylase: M0D58_01530.

This pathway is Carotenoid biosynthesis - Chryseobacterium nepalense.
KEGG pathway cnp00906
Class: Metabolism > Metabolism of terpenoids and polyketides

## Modules complete in this genome
Lycopene biosynthesis, geranylgeranyl-PP => lycopene (M00097)
